Organism: Natronosporangium hydrolyticum DSM 106523, genome GCF_016925615.1 (Actinomycetota); 1 of 6 orthologous groups of one pathway present.

- ChiX, Type X secretion system peptidoglycan hydrolase component ChiX (COG6078): JQS43_RS05635 (WP_239678003.1, 296 aa)
Not found in this genome: ChiW (COG6077), ChiY (COG6079), ChiZ (COG6080), LydA (COG6081), ZliS (COG3926)

Pathway or system: Type X secretion system.
